Inorganic Ion Transport and Metabolism in Desulfotomaculum gibsoniae DSM 7213
Subsystem of EMBL GEMs Desulfotomaculum gibsoniae DSM 7213, a genome-scale metabolic model of Desulfotomaculum gibsoniae DSM 7213. It holds 30 reactions and 13 genes.
The model file names no subsystems; reactions are grouped by the subsystem or pathway that their identifiers have in BiGG, VMH, KEGG or MetaCyc, so a group may be only a fragment of its pathway.

1. Calcium / sodium antiporter (1:1)
   Calcium [cytosol] + Sodium [periplasm] <-> Sodium [cytosol] + Calcium [periplasm]
   Genes: WP_006524248.1

2. Enterochelin Esterase, EC 3.1.1
   Enterochelin + 3 H2O -> 3 2,3-dihydroxybenzoylserine + 3 H+  (cytosol)

3. FMNH2-dependent monooxygenase (methanesulfonate), EC 1.14.14.5
   Reduced FMN + Methanesulfonate + O2 -> Formaldehyde + FMN + H+ + H2O + Sulfite  (cytosol)

4. Sodium proton antiporter (H:NA is 1.5) (periplasm)
   2 Sodium [cytosol] + 3 H+ [periplasm] -> 3 H+ [cytosol] + 2 Sodium [periplasm]

5. Ammonia reversible transport (periplasm)
   Ammonium [periplasm] <-> Ammonium [cytosol]
   Genes: WP_006521180.1 (can also be spontaneous)

6. O2 transport via diffusion (periplasm)
   O2 [periplasm] <-> O2 [cytosol]
   Genes: none (spontaneous)

7. Phosphate transport via ABC system (uptake, periplasm), EC 3.6.3.27
   ATP [cytosol] + H2O [cytosol] + Phosphate [periplasm] -> ADP [cytosol] + H+ [cytosol] + 2 Phosphate [cytosol]

8. Cadmium (Cd+2) ABC transporter (periplasm), EC 3.6.3.46
   ATP [cytosol] + Cadmium [cytosol] + H2O [cytosol] -> ADP [cytosol] + H+ [cytosol] + Phosphate [cytosol] + Cadmium [periplasm]
   Genes: WP_006521105.1

9. Cadmium (+2) transport in via permease (no H+)
   Cadmium [periplasm] -> Cadmium [cytosol]
   Genes: WP_006523189.1

10. Cadmium (Cd+2) transport out via proton antiport (periplasm)
   Cadmium [cytosol] + H+ [periplasm] -> H+ [cytosol] + Cadmium [periplasm]
   Genes: WP_006522431.1

11. Cobalt (Co+2) ABC transporter (periplasm)
   ATP [cytosol] + Co2+ [cytosol] + H2O [cytosol] -> ADP [cytosol] + H+ [cytosol] + Phosphate [cytosol] + Co2+ [periplasm]
   Genes: WP_006521105.1

12. Cobalt II transport via ABC system periplasm I
   ATP [cytosol] + H2O [cytosol] + Co2+ [periplasm] -> ADP [cytosol] + Co2+ [cytosol] + H+ [cytosol] + Phosphate [cytosol]
   Genes: WP_006520937.1 and WP_006520938.1 and WP_006520939.1

13. Cobalt (Co+2) transport out via proton antiport (periplasm)
   Co2+ [cytosol] + H+ [periplasm] -> H+ [cytosol] + Co2+ [periplasm]
   Genes: WP_006522431.1

14. Cobalt transport in via permease (no H+)
   Co2+ [periplasm] -> Co2+ [cytosol]
   Genes: WP_006523189.1

15. Copper (Cu+2) ABC transporter (periplasm), EC 3.6.3.4
   ATP [cytosol] + Cu2+ [cytosol] + H2O [cytosol] -> ADP [cytosol] + H+ [cytosol] + Phosphate [cytosol] + Cu2+ [periplasm]
   Genes: WP_006521105.1

16. Copper transport in via permease (no H+)
   Cu2+ [periplasm] -> Cu2+ [cytosol]
   Genes: WP_006523189.1

17. Iron (II) transport via ABC system (periplasm)
   ATP [cytosol] + H2O [cytosol] + Fe2+ [periplasm] -> ADP [cytosol] + Fe2+ [cytosol] + H+ [cytosol] + Phosphate [cytosol]
   Genes: WP_006521212.1 or WP_006523294.1

18. Iron (Fe+2) transport out via proton antiport (periplasm)
   Fe2+ [cytosol] + H+ [periplasm] -> H+ [cytosol] + Fe2+ [periplasm]
   Genes: WP_006522431.1

19. Iron (+2) transport in via permease (no H+)
   Fe2+ [periplasm] -> Fe2+ [cytosol]
   Genes: WP_006523189.1

20. Ferroxidase, EC 1.16.3.1
   4 Fe2+ + 4 H+ + O2 -> 4 Fe3+ + 2 H2O  (periplasm)

21. Potassium transport in via proton symport (periplasm)
   H+ [periplasm] + Potassium [periplasm] -> H+ [cytosol] + Potassium [cytosol]
   Genes: WP_006520462.1 or WP_083939790.1

22. Potassium transport out via proton antiport (periplasm)
   Potassium [cytosol] + H+ [periplasm] -> H+ [cytosol] + Potassium [periplasm]
   Genes: WP_006523586.1

23. Manganese (Mn+2) transport out via proton antiport (periplasm)
   Mn2+ [cytosol] + H+ [periplasm] -> H+ [cytosol] + Mn2+ [periplasm]
   Genes: WP_006522431.1

24. Manganese transport in via permease (no H+)
   Mn2+ [periplasm] -> Mn2+ [cytosol]
   Genes: WP_006523189.1

25. Nickle (Ni+2) ABC transporter (periplasm), EC 3.6.3.24
   ATP [cytosol] + H2O [cytosol] + Nickel [cytosol] -> ADP [cytosol] + H+ [cytosol] + Phosphate [cytosol] + Nickel [periplasm]
   Genes: WP_006521105.1

26. Nickel transport via ABC system (uptake, periplasm), EC 3.6.3.24
   ATP [cytosol] + H2O [cytosol] + Nickel [periplasm] -> ADP [cytosol] + H+ [cytosol] + Nickel [cytosol] + Phosphate [cytosol]
   Genes: WP_006520937.1 and WP_006520938.1 and WP_006520939.1

27. Nickle (Ni+2) transport out via proton antiport (periplasm)
   Nickel [cytosol] + H+ [periplasm] -> H+ [cytosol] + Nickel [periplasm]
   Genes: WP_006522431.1

28. Zinc (Zn+2) ABC transporter, efflux (periplasm), EC 3.6.3.5
   ATP [cytosol] + H2O [cytosol] + Zinc [cytosol] -> ADP [cytosol] + H+ [cytosol] + Phosphate [cytosol] + Zinc [periplasm]
   Genes: WP_006521105.1

29. Zinc transport in via permease (no H+)
   Zinc [periplasm] -> Zinc [cytosol]
   Genes: WP_006523189.1

30. Zinc (Zn+2) transport out via proton antiport (periplasm)
   Zinc [cytosol] + H+ [periplasm] -> H+ [cytosol] + Zinc [periplasm]
   Genes: WP_006522431.1